MapMan bin: Protein modification > phosphorylation > TKL protein kinase superfamily > LRR-VIII protein kinase families > protein kinase (LRR-VIII-2)
Species: Ceratophyllum demersum
Database: MapMan bin assignment (PLAZA 5.0)
Identifier: 18.4.1.8.2
Parent bin: Protein modification > phosphorylation > TKL protein kinase superfamily > LRR-VIII protein kinase families

Genes assigned to this bin (3):
- CDE04G2853
- CDE10G0561
- CDE06G0863
